Organism: Flavobacterium segetis. Proteins placed by automatic annotation (unreviewed entries).

Member: gamma-glutamyltransferase (EC 2.3.2.2); glutathione gamma-glutamate hydrolase (EC 3.4.19.13). Genes: SAMN05444396_10122 (A0A1M5DWR1)
  an N-terminal (5-L-glutamyl)-[peptide] + an alpha-amino acid = 5-L-glutamyl amino acid + an N-terminal L-alpha-aminoacyl-[peptide] [RHEA:23904]
  glutathione + H2O = L-cysteinylglycine + L-glutamate [RHEA:28807]
  an S-substituted glutathione + H2O = an S-substituted L-cysteinylglycine + L-glutamate [RHEA:59468]
Member: glutathione gamma-glutamate hydrolase (EC 3.4.19.13); gamma-glutamyltransferase (EC 2.3.2.2). Genes: SAMN05444396_10121 (A0A1M5DWR2)
  an S-substituted glutathione + H2O = an S-substituted L-cysteinylglycine + L-glutamate [RHEA:59468]
  an N-terminal (5-L-glutamyl)-[peptide] + an alpha-amino acid = 5-L-glutamyl amino acid + an N-terminal L-alpha-aminoacyl-[peptide] [RHEA:23904]
  glutathione + H2O = L-cysteinylglycine + L-glutamate [RHEA:28807]

Pathway: glutathione metabolism (sulfur metabolism) in Flavobacterium segetis.
